Organism: Paraburkholderia acidisoli. Proteins placed by automatic annotation (unreviewed entries).

Sub-pathway: XMP from IMP
Step 1 of 1: IMP dehydrogenase (EC 1.1.1.205). Genes: guaB (FAZ98_06295, A0A7Z2JE76)
  IMP + NAD(+) + H2O = XMP + NADH + H(+) [RHEA:11708]

Pathway: XMP biosynthesis via de novo pathway (purine metabolism) in Paraburkholderia acidisoli.
